Urate degradation in Iodidimonas gelatinilytica

Class: Purine metabolism. Proteins placed by automatic annotation (unreviewed entries).

Sub-pathway: (S)-allantoin from urate
Step 3 of 3: 2-oxo-4-hydroxy-4-carboxy-5-ureidoimidazoline decarboxylase (EC 4.1.1.97). Genes: JCM17845_10180 (A0A5A7MS20)
  5-hydroxy-2-oxo-4-ureido-2,5-dihydro-1H-imidazole-5-carboxylate + H(+) = (S)-allantoin + CO2 [RHEA:26301]
